# Base excision repair - Lates calcarifer (barramundi perch)
KEGG pathway lcf03410
Organism: Lates calcarifer (barramundi perch) (Eukaryotes > Animals > Fishes > other Teleostei)
Derived from the reference map by orthology, which does not show that the pathway is active here.
Class: Genetic Information Processing > Replication and repair

## Genes
pole (108878119): DNA polymerase epsilon catalytic subunit A [K02324; EC 2.7.7.7]
pole2 (108874849): LOW QUALITY PROTEIN: DNA polymerase epsilon subunit 2 [K02325; EC 2.7.7.7]
pole3 (108894290): DNA polymerase epsilon subunit 3 [K02326; EC 2.7.7.7]
pold1 (108881005): LOW QUALITY PROTEIN: DNA polymerase delta catalytic subunit [K02327; EC 2.7.7.7]
pold2 (108878227): DNA polymerase delta subunit 2 [K02328]
polb (108881626): DNA polymerase beta [K02330; EC 2.7.7.7, 4.2.99.-]
polg (108875308): LOW QUALITY PROTEIN: DNA polymerase subunit gamma-1 [K02332; EC 2.7.7.7]
polg2 (108875956): LOW QUALITY PROTEIN: DNA polymerase subunit gamma-2, mitochondrial [K02333]
pold3 (108884349): DNA polymerase delta subunit 3 isoform X1 [K03504]
pold4 (108888449): DNA polymerase delta subunit 4 [K03505]
pole4 (108881386): DNA polymerase epsilon subunit 4 [K03506; EC 2.7.7.7]
poll (108875602): DNA polymerase lambda [K03512; EC 2.7.7.7, 4.2.99.-]
mutyh (108877332): adenine DNA glycosylase [K03575; EC 3.2.2.31]
108893055: LOW QUALITY PROTEIN: adenine DNA glycosylase-like [K03575; EC 3.2.2.31]
unga (108878199): uracil DNA glycosylase a isoform X1 [K03648; EC 3.2.2.27]
mpg (108902965): DNA-3-methyladenine glycosylase [K03652; EC 3.2.2.21]
ogg1 (108889504): N-glycosylase/DNA lyase [K03660; EC 3.2.2.-, 4.2.99.18]
zgc:110269 (108883728): probable flap endonuclease 1 homolog [K04799; EC 3.1.-.-]
fen1 (108899945): flap endonuclease 1 [K04799; EC 3.1.-.-]
pcna (108881922): proliferating cell nuclear antigen [K04802]
parga (108880382): poly(ADP-ribose) glycohydrolase isoform X1 [K07759; EC 3.2.1.143]
pargl (108895409): poly(ADP-ribose) glycohydrolase [K07759; EC 3.2.1.143]
108899010: poly(ADP-ribose) glycohydrolase isoform X1 [K07759; EC 3.2.1.143]
pnkp (108890636): LOW QUALITY PROTEIN: bifunctional polynucleotide phosphatase/kinase [K08073; EC 3.1.3.32, 2.7.1.78]
neil1 (108886216): endonuclease 8-like 1 [K10567; EC 3.2.2.-, 4.2.99.18]
neil3 (108885183): LOW QUALITY PROTEIN: endonuclease 8-like 3 [K10569; EC 3.2.2.-, 4.2.99.18]
lig1 (108884325): DNA ligase 1 isoform X1 [K10747; EC 6.5.1.1, 6.5.1.6, 6.5.1.7]
rfc1 (108896614): replication factor C subunit 1 [K10754]
rfc2 (108883146): replication factor C subunit 2 [K10755]
rfc4 (108896976): replication factor C subunit 4 [K10755]
rfc3 (108893286): replication factor C subunit 3 [K10756]
rfc5 (108902774): replication factor C subunit 5 [K10756]
apex1 (108888369): DNA-(apurinic or apyrimidinic site) endonuclease [K10771; EC 3.1.11.2]
si:ch211-141o9.10 (108889127): probable endonuclease 4 [K10771; EC 3.1.11.2]
nthl1 (108875624): LOW QUALITY PROTEIN: endonuclease III-like protein 1 [K10773; EC 3.2.2.-, 4.2.99.18]
lig3 (108895138): LOW QUALITY PROTEIN: DNA ligase 3 [K10776; EC 6.5.1.1]
parp4 (108872815): protein mono-ADP-ribosyltransferase PARP4 isoform X1 [K10798; EC 2.4.2.-]
parp2 (108884291): poly [ADP-ribose] polymerase 2 [K10798, K28005; EC 2.4.2.-, 2.4.2.30]
parp3 (108886443): protein mono-ADP-ribosyltransferase PARP3 isoform X1 [K10798; EC 2.4.2.-]
mbd4 (108898100): methyl-CpG-binding domain protein 4 [K10801; EC 3.2.2.-]
hmgb1b (108876036): high mobility group protein B1b [K10802]
hmgb1a (108893594): high mobility group protein B1a [K10802]
xrcc1 (108899421): DNA-repair protein XRCC1 [K10803]
tdp1 (108897678): tyrosyl-DNA phosphodiesterase 1 [K10862; EC 3.1.4.-]
aptx (108896493): aprataxin isoform X1 [K10863; EC 3.6.1.70, 3.6.1.71, 3.6.1.72]
adprs (108896146): ADP-ribosylhydrolase ARH3 [K11687; EC 3.2.1.143]
tdg.1 (108889295): thymine DNA glycosylase, tandem duplicate 1 isoform X1 [K20813; EC 3.2.2.29]
tdg.2 (108889296): G/T mismatch-specific thymine DNA glycosylase isoform X1 [K20813; EC 3.2.2.29]
parp1 (108895621): poly [ADP-ribose] polymerase 1 [K24070; EC 2.4.2.30]
